Type II secretion/Type IV pili in Salinibaculum sp. KK48

Genome GCF_030505615.1 (Euryarchaeota); 1 of 27 orthologous groups present.

- PilJ, PilJ domain of type IV pilus chemoreceptor PilJ (COG6004): QYL91_RS13595 (WP_302081035.1, 716 aa)
Not found in this genome: EpsS (COG6003), FimT (COG4970), GspC (COG3031), GspD (COG1450), GspE (COG2804), GspF (COG1459), GspL (COG4972), GspM (COG3166), GspN (COG6001), GspO (COG1989), GspO (COG2165), GspS (COG6002), ComE (COG4796), PulJ (COG4795), PilO (COG3167), FimV (COG3170), PilA (COG4969), PilE (COG4968), PilF (COG3063), PilT (COG2805), PilV (COG4967), PilW (COG4966), PilX (COG4726), PilY1 (COG3419), PilX2 (COG6006), PilY2 (COG6005)
